Pathway: Carbon fixation pathways in prokaryotes - Brevundimonas pondensis
KEGG pathway bpon00720
Organism: Brevundimonas pondensis (Prokaryotes > Bacteria > Alphaproteobacteria > Brevundimonas)
Genes are placed on KEGG's reference pathway by orthology. The organism may not use every step.
Class: Metabolism > Energy metabolism

Carbon fixation is an important pathway for autotrophs living in various environments. Plants and cyanobacteria fix CO2 as organic compounds using solar energy mainly by the reductive pentose phosphate cycle (also called Calvin cycle, Calvin-Benson cycle, or Calvin-Benson-Bassham cycle). There are, at least, five additional carbon fixation pathways known to exist in autotrophic bacteria and archaea, which differ in reducing compounds, energy source, and oxygen sensitivity of enzymes. (i) The reductive citric acid cycle (Arnon-Buchanan cycle) is found in microaerophiles and anaerobes, such as green sulfur bacteria. In one complete turn of this cycle, four molecules of CO2 are fixed by the enzymes that are sensitive to oxygen, resulting in the production of one molecule of oxaloacetate, which is itself an intermediate of the cycle. (ii) The reductive acetyl-CoA pathway (Wood-Ljungdahl pathway) is found in strictly anaerobic bacteria and archaea (Proteobacteria, Planctomycetes, Spirochaetes, and Euryarchaeota), some of which are methane-forming. A bifunctional enzyme, carbon monoxide dehydrogenase/acetyl-CoA synthase, catalyzes the reactions from CO2 to CO and from CO2 to a methyl group, and then to generate acetyl-CoA. (iii) The 3-hydroxypropionate bicycle is found in some green non-sulphur bacteria of the family Chloroflexaceae. In one complete turn of this bicycle, three molecules of bicarbonate are converted into one molecule of pyruvate. In addition, this bicycle provides the secondary benefit of useful intermediates for biosynthesis: acetyl-CoA, glyoxylate, and succinyl-CoA. (iv) The hydroxypropionate-hydroxybutyrate cycle is found in aerobic Crenarchaeota, Acidianus, Metallosphaera, and Sulfolobales. Some of the intermediates and the carboxylation reactions are the same as in the 3-hydroxypropionate bicycle. One complete turn of this cycle generates two molecules of acetyl-CoA, one of which is reutilized in the the cycle and the other is removed for cell material biosynthesis. (v) The dicarboxylate-hydroxybutyrate cycle was named after its intermediates: succinate (a kind of dicarboxylate) and hydroxybutyrate. This cycle has been found only in Ignicoccus hospitals, a strictly anaerobic hyperthermophilic archaea. Recent genome study suggests that this cycle may exist in Desulfurococcales (to which Ignicoccus belongs) and Thermoproteales (a taxon close to the origin of archaea). The first half of the cycle, from acetyl-CoA to succinate-CoA, corresponds to the reductive citric acid cycle and the latter half of the cycle, from succinate-CoA to two molecules of acetyl-CoA, corresponds to the hydroxypropionate-hydroxybutyrate cycle.

## Reductive citrate cycle (Arnon-Buchanan cycle) (module M00173, partly present)
1. Acetyl-CoA => Pyruvate. Reaction R01196 or R10866. No gene is listed for this step.
2. Pyruvate => Phosphoenolpyruvate. ATP + Pyruvate + H2O <=> AMP + Phosphoenolpyruvate + Orthophosphate (R00199, EC 2.7.9.2). Catalysed by pyruvate, water dikinase: ppsA (IFE19_05300). Alternatively: ATP + Pyruvate + Orthophosphate <=> AMP + Phosphoenolpyruvate + Diphosphate (R00206, EC 2.7.9.1). Catalysed by pyruvate, orthophosphate dikinase: IFE19_12055.
3. Phosphoenolpyruvate => Oxaloacetate. Orthophosphate + Oxaloacetate <=> H2O + Phosphoenolpyruvate + CO2 (R00345, EC 4.1.1.31). Catalysed by phosphoenolpyruvate carboxylase: ppc (IFE19_16015).
4. Oxaloacetate => (S)-Malate. (S)-Malate + NAD+ <=> Oxaloacetate + NADH + H+ (R00342, EC 1.1.1.37). Catalysed by malate dehydrogenase: mdh (IFE19_16940).
5. (S)-Malate <=> Fumarate. (S)-Malate <=> Fumarate + H2O (R01082, EC 4.2.1.2). Catalysed by fumarate hydratase, class II: fumC (IFE19_08965).
6. Fumarate <=> Succinate. Quinone + Succinate <=> Hydroquinone + Fumarate (R02164, EC 1.3.5.1). Catalysed by succinate dehydrogenase flavoprotein subunit: IFE19_16915; succinate dehydrogenase iron-sulfur subunit: IFE19_16910; succinate dehydrogenase cytochrome b subunit: sdhC (IFE19_16925); succinate dehydrogenase membrane anchor subunit: IFE19_16920.
7. Succinate => Succinyl-CoA. ATP + Succinate + CoA <=> ADP + Orthophosphate + Succinyl-CoA (R00405, EC 6.2.1.5). Catalysed by succinyl-CoA synthetase alpha subunit: sucD (IFE19_17210); succinyl-CoA synthetase beta subunit: sucC (IFE19_17205).
8. Succinyl-CoA => 2-Oxoglutarate. Reaction R01197. No gene is listed for this step.
9. 2-Oxoglutarate => Isocitrate. Reaction R00267. No gene is listed for this step.
10. Isocitrate => cis-Aconitate. Isocitrate <=> cis-Aconitate + H2O (R01900, EC 4.2.1.3). Catalysed by aconitate hydratase 2 / 2-methylisocitrate dehydratase: acnB (IFE19_16740); aconitate hydratase A / 2-methylisocitrate dehydratase: acnA (IFE19_16750).
11. cis-Aconitate => Citrate. Citrate <=> cis-Aconitate + H2O (R01325, EC 4.2.1.3). Catalysed by aconitate hydratase 2 / 2-methylisocitrate dehydratase: acnB; aconitate hydratase A / 2-methylisocitrate dehydratase: acnA.
12. Citrate => (3S)-Citryl-CoA. Reaction R01322. No gene is listed for this step.
13. (3S)-Citryl-CoA => Oxaloacetate + Acetyl-CoA. Reaction R00354. No gene is listed for this step.

## Further reactions
- Acetyl-CoA => Malonyl-CoA. ATP + Acetyl-CoA + HCO3- <=> ADP + Orthophosphate + Malonyl-CoA (R00742, EC 6.4.1.2). Catalysed by acetyl-CoA carboxylase, biotin carboxylase subunit: accC (IFE19_07030); acetyl-CoA carboxylase carboxyl transferase subunit alpha: IFE19_07315; acetyl-CoA carboxylase carboxyl transferase subunit beta: IFE19_00095; acetyl-CoA carboxylase biotin carboxyl carrier protein: accB (IFE19_07035).
- (S)-Methylmalonyl-CoA => (R)-Methylmalonyl-CoA. (R)-Methylmalonyl-CoA <=> (S)-Methylmalonyl-CoA (R02765, EC 5.1.99.1). Catalysed by methylmalonyl-CoA/ethylmalonyl-CoA epimerase: mce (IFE19_11140).
- (R)-Methylmalonyl-CoA <=> Succinyl-CoA (R00833, EC 5.4.99.2). Catalysed by methylmalonyl-CoA mutase: scpA (IFE19_11145), IFE19_11150.
- Acetoacetyl-CoA => Acetyl-CoA. 2 Acetyl-CoA <=> CoA + Acetoacetyl-CoA (R00238, EC 2.3.1.9). Catalysed by acetyl-CoA C-acetyltransferase: IFE19_00380, IFE19_04210, IFE19_04245, IFE19_08560, IFE19_11460, IFE19_14430.
- 10-Formyltetrahydrofolate => 5,10-Methenyltetrahydrofolate. 5,10-Methenyltetrahydrofolate + H2O <=> 10-Formyltetrahydrofolate + H+ (R01655, EC 3.5.4.9). Catalysed by methylenetetrahydrofolate dehydrogenase (NADP+) / methenyltetrahydrofolate cyclohydrolase: folD (IFE19_10395).
- 5,10-Methenyltetrahydrofolate => 5,10-Methylenetetrahydrofolate. 5,10-Methylenetetrahydrofolate + NADP+ <=> 5,10-Methenyltetrahydrofolate + NADPH (R01220, EC 1.5.1.5). Catalysed by methylenetetrahydrofolate dehydrogenase (NADP+) / methenyltetrahydrofolate cyclohydrolase: folD.
- 5,10-Methylenetetrahydrofolate => 5-Methyltetrahydrofolate. 5-Methyltetrahydrofolate + NAD+ <=> 5,10-Methylenetetrahydrofolate + NADH + H+ (R07168, EC 1.5.1.54). Catalysed by methylenetetrahydrofolate reductase (NADH): metF (IFE19_10545).
- Acetyl phosphate <=> Acetate. ATP + Acetate <=> ADP + Acetyl phosphate (R00315, EC 2.7.2.1). Catalysed by acetate kinase: IFE19_05355.
